Ubiquinone biosynthesis in Natrarchaeobaculum aegyptiacum JWNM-HA 15

Genome GCF_002156705.1 (Euryarchaeota); 5 of 9 orthologous groups present.

- UbiA, 4-hydroxybenzoate polyprenyltransferase (COG0382; EC 2.5.1.39): B1756_RS14550 (WP_086889194.1, 336 aa), B1756_RS14765 (WP_086890210.1, 248 aa), B1756_RS17030 (WP_086889632.1, 283 aa)
  an all-trans-polyprenyl diphosphate + 4-hydroxybenzoate = a 4-hydroxy-3-(all-trans-polyprenyl)benzoate + diphosphate
- UbiD, 3-polyprenyl-4-hydroxybenzoate decarboxylase catalytic subunit (COG0043; EC 4.1.1.98): B1756_RS07260 (WP_086887936.1, 478 aa), B1756_RS07265 (WP_086887937.1, 519 aa)
  a 4-hydroxy-3-(all-trans-polyprenyl)benzoate + H(+) = a 2-(all-trans-polyprenyl)phenol + CO2
- UbiH, 2-polyprenyl-6-methoxyphenol hydroxylase (COG0654; EC 1.14.13.240): B1756_RS12900 (WP_086888909.1, 411 aa)
  a 2-(all-trans-polyprenyl)phenol + NADPH + O2 + H(+) = a 3-(all-trans-polyprenyl)benzene-1,2-diol + NADP(+) + H2O
- AarF, Probable protein kinase of UbiI (COG0661): B1756_RS03695 (WP_086887330.1, 518 aa), B1756_RS12205 (WP_228434613.1, 537 aa)
- UbiG, 2-polyprenyl-6-hydroxyphenol methylase (COG2227; EC 2.1.1.222): B1756_RS18390 (WP_086890259.1, 233 aa)
  a 3-(all-trans-polyprenyl)benzene-1,2-diol + S-adenosyl-L-methionine = a 2-methoxy-6-(all-trans-polyprenyl)phenol + S-adenosyl-L-homocysteine + H(+)
Not found in this genome: UbiC (COG3161), UbiX (COG0163), COQ7 (COG2941), COQ4 (COG5031)
